Vitamins and Cofactor Biosynthesis in Wolinella succinogenes DSM 1740 DSMZ 1740
Subsystem of EMBL GEMs Wolinella succinogenes DSM 1740 DSMZ 1740, a genome-scale metabolic model of Wolinella succinogenes DSM 1740 DSMZ 1740. It holds 6 reactions and 4 genes.
The model file names no subsystems; reactions are grouped by the subsystem or pathway that their identifiers have in BiGG, VMH, KEGG or MetaCyc, so a group may be only a fragment of its pathway.

1. Acyl Carrier Protein Synthase (ACPS), EC 3.6.1.-
   CoA + H2O -> 2 H+ + Pantetheine 4'-phosphate + Adenosine 3',5'-bisphosphate  (cytosol)
   Genes: WP_011139756.1

2. Hydroxymethylpyrimidine kinase (CTP) (HMPK2)
   4-Amino-5-hydroxymethyl-2-methylpyrimidine + CTP -> 4-Amino-2-methyl-5-phosphomethylpyrimidine + CDP + H+  (cytosol)
   Genes: WP_011138698.1

3. Hydroxymethylpyrimidine kinase (UTP) (HMPK3)
   4-Amino-5-hydroxymethyl-2-methylpyrimidine + UTP -> 4-Amino-2-methyl-5-phosphomethylpyrimidine + H+ + UDP  (cytosol)
   Genes: WP_011138698.1

4. Hydroxymethylpyrimidine kinase (GTP) (HMPK4)
   4-Amino-5-hydroxymethyl-2-methylpyrimidine + GTP -> 4-Amino-2-methyl-5-phosphomethylpyrimidine + GDP + H+  (cytosol)
   Genes: WP_011138698.1

5. 5,10-methylenetetrahydrofolate reductase (FADH2) (MTHFR), EC 1.7.99.5
   FADH2 + H+ + 5,10-Methylenetetrahydrofolate -> 5-Methyltetrahydrofolate + FAD  (cytosol)
   Genes: WP_011139285.1

6. Phosphopantothenate-cysteine ligase (PPNCL), EC 6.3.2.5
   D-4'-Phosphopantothenate + CTP + L-Cysteine -> N-((R)-4-Phosphopantothenoyl)-L-cysteine + CDP + H+ + Phosphate  (cytosol)
   Genes: WP_011139842.1